Pathway: Porphyrin metabolism - Leptospirillum ferrooxidans
KEGG pathway lfc00860
Organism: Leptospirillum ferrooxidans (Prokaryotes > Bacteria > Nitrospirota > Leptospirillum)
The steps and any description are KEGG's general ones. This genome's genes are matched to them by orthology.
Class: Metabolism > Metabolism of cofactors and vitamins

Porphyrins are a group of chemical compounds with the backbone ring structure consisting of four linked pyrrole units. Metal complexes of porphyrins, as well as those of corrinoids with the one-carbon shorter ring structure, play important biological roles. They include iron-containing heme, magnesium-containing chlorophyll, nickel-containing coenzyme F430 and cobalt-containing cobamide (such as vitamin B12 coenzyme) as shown in this map.

Heme biosynthesis, plants and bacteria, glutamate => heme (module M00121, complete in this genome):
1. L-Glutamate => L-Glutamyl-tRNA(Glu). tRNA(Glu) + L-Glutamate + ATP <=> L-Glutamyl-tRNA(Glu) + Diphosphate + AMP (R05578, EC 6.1.1.17). Catalysed by glutamyl-tRNA synthetase: LFE_2322.
2. L-Glutamyl-tRNA(Glu) => (S)-4-Amino-5-oxopentanoate. L-Glutamyl-tRNA(Glu) + NADPH + H+ <=> (S)-4-Amino-5-oxopentanoate + tRNA(Glu) + NADP+ (R04109, EC 1.2.1.70). Catalysed by glutamyl-tRNA reductase: LFE_0650.
3. (S)-4-Amino-5-oxopentanoate => 5-Aminolevulinate. 5-Aminolevulinate <=> (S)-4-Amino-5-oxopentanoate (R02272, EC 5.4.3.8). Catalysed by glutamate-1-semialdehyde 2,1-aminomutase: LFE_2342.
4. 5-Aminolevulinate => Porphobilinogen. 2 5-Aminolevulinate <=> Porphobilinogen + 2 H2O (R00036, EC 4.2.1.24). Catalysed by porphobilinogen synthase: LFE_0646.
5. Porphobilinogen => Hydroxymethylbilane. 4 Porphobilinogen + H2O <=> Hydroxymethylbilane + 4 Ammonia (R00084, EC 2.5.1.61). Catalysed by hydroxymethylbilane synthase: LFE_0649.
6. Hydroxymethylbilane => Uroporphyrinogen III. Hydroxymethylbilane <=> Uroporphyrinogen III + H2O (R03165, EC 4.2.1.75). Catalysed by uroporphyrinogen III methyltransferase / synthase: LFE_0647.
7. Uroporphyrinogen III => Coproporphyrinogen III. Uroporphyrinogen III <=> Coproporphyrinogen III + 4 CO2 (R03197, EC 4.1.1.37). Catalysed by uroporphyrinogen decarboxylase: LFE_1749.
8. Coproporphyrinogen III => Protoporphyrinogen IX. Coproporphyrinogen III + 2 S-Adenosyl-L-methionine <=> Protoporphyrinogen IX + 2 CO2 + 2 L-Methionine + 2 5'-Deoxyadenosine (R06895, EC 1.3.98.3). Catalysed by oxygen-independent coproporphyrinogen III oxidase: LFE_1748.
9. Protoporphyrinogen IX => Protoporphyrin. Protoporphyrinogen IX + 3 Oxygen <=> Protoporphyrin + 3 Hydrogen peroxide (R03222, EC 1.3.3.4). Catalysed by protoporphyrinogen/coproporphyrinogen III oxidase: LFE_0830.
10. Protoporphyrin => Heme. Protoporphyrin + Fe2+ <=> Heme + 2 H+ (R00310, EC 4.98.1.1). Catalysed by protoporphyrin/coproporphyrin ferrochelatase: LFE_1375.

Cobalamin biosynthesis, cobyrinate a,c-diamide => cobalamin (module M00122, complete in this genome):
1. Cob(II)yrinate a,c diamide => Adenosyl cobyrinate a,c diamide. 2 ATP + 2 Cob(II)yrinate a,c diamide + [Reduced NADPH---hemoprotein reductase] <=> 2 Triphosphate + 2 Adenosyl cobyrinate a,c diamide + [Oxidized NADPH---hemoprotein reductase] (R12184, EC 2.5.1.17). Catalysed by cob(I)alamin adenosyltransferase: LFE_2449.
2. Adenosyl cobyrinate a,c diamide => Adenosyl cobyrinate hexaamide. Adenosyl cobyrinate a,c diamide + 4 L-Glutamine + 4 ATP + 4 H2O <=> Adenosyl cobyrinate hexaamide + 4 L-Glutamate + 4 Orthophosphate + 4 ADP (R05225, EC 6.3.5.10). Catalysed by adenosylcobyric acid synthase: cobQ (LFE_0985).
3. Adenosyl cobyrinate hexaamide => Adenosyl cobinamide. ATP + Adenosyl cobyrinate hexaamide + (R)-1-Aminopropan-2-ol <=> ADP + Orthophosphate + Adenosyl cobinamide (R07302, EC 6.3.1.10). Catalysed by adenosylcobinamide-phosphate synthase: cbiB (LFE_0986).
4. Adenosyl cobinamide => Adenosyl cobinamide phosphate. Adenosyl cobinamide + ATP <=> Adenosyl cobinamide phosphate + ADP (R05221, EC 2.7.1.156). Catalysed by adenosylcobinamide kinase / adenosylcobinamide-phosphate guanylyltransferase: LFE_1465. Alternatively: Adenosyl cobinamide + GTP <=> Adenosyl cobinamide phosphate + GDP (R06558, EC 2.7.1.156). Catalysed by adenosylcobinamide kinase / adenosylcobinamide-phosphate guanylyltransferase: LFE_1465.
  Alternative to steps 3-4: Adenosyl cobyrinate hexaamide => Adenosyl cobinamide phosphate. Adenosyl cobyrinate hexaamide + D-1-Aminopropan-2-ol O-phosphate + ATP <=> Adenosyl cobinamide phosphate + ADP + Orthophosphate (R06529, EC 6.3.1.10). Catalysed by adenosylcobinamide-phosphate synthase: cbiB.
5. Adenosyl cobinamide phosphate => Adenosine-GDP-cobinamide. Adenosyl cobinamide phosphate + GTP <=> Adenosine-GDP-cobinamide + Diphosphate (R05222, EC 2.7.7.62). Catalysed by adenosylcobinamide kinase / adenosylcobinamide-phosphate guanylyltransferase: LFE_1465.
6. New starting compound: Dimethylbenzimidazole => N1-(5-Phospho-alpha-D-ribosyl)-5,6-dimethylbenzimidazole. Nicotinate D-ribonucleotide + Dimethylbenzimidazole <=> Nicotinate + N1-(5-Phospho-alpha-D-ribosyl)-5,6-dimethylbenzimidazole + H+ (R04148, EC 2.4.2.21). Catalysed by nicotinate-nucleotide--dimethylbenzimidazole phosphoribosyltransferase: LFE_1464.
7. N1-(5-Phospho-alpha-D-ribosyl)-5,6-dimethylbenzimidazole => alpha-Ribazole. N1-(5-Phospho-alpha-D-ribosyl)-5,6-dimethylbenzimidazole + H2O <=> alpha-Ribazole + Orthophosphate (R04594, EC 3.1.3.73). Catalysed by alpha-ribazole phosphatase: LFE_1458.
8. Adenosine-GDP-cobinamide + alpha-Ribazole => Cobamide coenzyme. Cobamide coenzyme + GMP <=> Adenosine-GDP-cobinamide + alpha-Ribazole (R05223, EC 2.7.8.26). Catalysed by adenosylcobinamide-GDP ribazoletransferase: cobS (LFE_1463).

Cobalamin biosynthesis, anaerobic, uroporphyrinogen III => sirohydrochlorin => cobyrinate a,c-diamide (module M00924, partly present):
1. Uroporphyrinogen III => Precorrin 2. 2 S-Adenosyl-L-methionine + Uroporphyrinogen III <=> 2 S-Adenosyl-L-homocysteine + Precorrin 2 (R03194, EC 2.1.1.107). Catalysed by uroporphyrinogen III methyltransferase / synthase: LFE_0647.
2. Precorrin 2 => Sirohydrochlorin. Precorrin 2 + NAD+ <=> Sirohydrochlorin + NADH + H+ (R03947, EC 1.3.1.76). Catalysed by precorrin-2 dehydrogenase: LFE_0038.
3. Sirohydrochlorin => Cobalt-sirohydrochlorin. Sirohydrochlorin + Cobalt ion <=> Cobalt-sirohydrochlorin + 2 H+ (R05807, EC 4.99.1.3). Catalysed by sirohydrochlorin cobaltochelatase: cbiX (LFE_1750).
4. Cobalt-sirohydrochlorin => Cobalt-factor III. Cobalt-sirohydrochlorin + S-Adenosyl-L-methionine <=> Cobalt-factor III + S-Adenosyl-L-homocysteine (R05808, EC 2.1.1.151). Catalysed by precorrin-2/cobalt-factor-2 C20-methyltransferase: LFE_0982.
5. Cobalt-factor III => Cobalt-precorrin 4. S-Adenosyl-L-methionine + Cobalt-factor III + Reduced acceptor <=> S-Adenosyl-L-homocysteine + Cobalt-precorrin 4 + Acceptor (R11580, EC 2.1.1.272). Catalysed by precorrin-3B C17-methyltransferase / cobalt-factor III methyltransferase: LFE_2448.
6. Cobalt-precorrin 4 => Cobalt-precorrin 5A. Cobalt-precorrin 4 + S-Adenosyl-L-methionine <=> Cobalt-precorrin 5A + S-Adenosyl-L-homocysteine (R05810, EC 2.1.1.271). Catalysed by precorrin-4/cobalt-precorrin-4 C11-methyltransferase: LFE_0984.
7. Cobalt-precorrin 5A => Cobalt-precorrin 5B. Cobalt-precorrin 5A + H2O <=> Cobalt-precorrin 5B + Acetaldehyde (R07772, EC 3.7.1.12). Catalysed by cobalt-precorrin 5A hydrolase: cbiG (LFE_2446).
8. Cobalt-precorrin 5B => Cobalt-precorrin 6. Cobalt-precorrin 5B + S-Adenosyl-L-methionine <=> Cobalt-precorrin 6 + S-Adenosyl-L-homocysteine (R07773, EC 2.1.1.195). Catalysed by cobalt-precorrin-5B (C1)-methyltransferase: cbiD (LFE_2443).
9. Cobalt-precorrin 6 => Cobalt-dihydro-precorrin 6. Reaction R05812. No gene is listed for this step.
10. Cobalt-dihydro-precorrin 6 => Cobalt-precorrin 7. Cobalt-dihydro-precorrin 6 + S-Adenosyl-L-methionine <=> Cobalt-precorrin 7 + S-Adenosyl-L-homocysteine + CO2 (R07774, EC 2.1.1.196). Catalysed by precorrin-6B C5,15-methyltransferase / cobalt-precorrin-6B C5,C15-methyltransferase: cbiE (LFE_2444).
11. Cobalt-precorrin 7 => Cobalt-precorrin 8. Cobalt-precorrin 7 + S-Adenosyl-L-methionine <=> Cobalt-precorrin 8 + S-Adenosyl-L-homocysteine (R07775, EC 2.1.1.289). Catalysed by precorrin-6B C5,15-methyltransferase / cobalt-precorrin-6B C5,C15-methyltransferase: cbiE.
12. Cobalt-precorrin 8 <=> Cobyrinate (R05814, EC 5.4.99.60). Catalysed by precorrin-8X/cobalt-precorrin-8 methylmutase: cbiC (LFE_1456).
13. Cobyrinate => Cob(II)yrinate a,c diamide. Cobyrinate + 2 L-Glutamine + 2 ATP + 2 H2O <=> Cob(II)yrinate a,c diamide + 2 L-Glutamate + 2 ADP + 2 Orthophosphate (R05815, EC 6.3.5.11). Catalysed by cobyrinic acid a,c-diamide synthase: cbiA (LFE_1457).

Heme biosynthesis, bacteria, glutamyl-tRNA => coproporphyrin III => heme (module M00926, partly present):
1. L-Glutamyl-tRNA(Glu) => (S)-4-Amino-5-oxopentanoate. Reaction R04109 (LFE_0650), as in step 2 of module M00121.
2. (S)-4-Amino-5-oxopentanoate => 5-Aminolevulinate. Reaction R02272 (LFE_2342), as in step 3 of module M00121.
3. 5-Aminolevulinate => Porphobilinogen. Reaction R00036 (LFE_0646), as in step 4 of module M00121.
4. Porphobilinogen => Hydroxymethylbilane. Reaction R00084 (LFE_0649), as in step 5 of module M00121.
5. Hydroxymethylbilane => Uroporphyrinogen III. Reaction R03165 (LFE_0647), as in step 6 of module M00121.
6. Uroporphyrinogen III => Coproporphyrinogen III. Reaction R03197 (LFE_1749), as in step 7 of module M00121.
7. Coproporphyrinogen III => Coproporphyrin III. Coproporphyrinogen III + 3 Oxygen <=> Coproporphyrin III + 3 Hydrogen peroxide (R04178, EC 1.3.3.15). Catalysed by protoporphyrinogen/coproporphyrinogen III oxidase: LFE_0830.
8. Coproporphyrin III => Fe-coproporphyrin III. Fe-coproporphyrin III + 2 H+ <=> Coproporphyrin III + Fe2+ (R11329, EC 4.99.1.9). Catalysed by protoporphyrin/coproporphyrin ferrochelatase: LFE_1375.
9. Fe-coproporphyrin III => Heme. Reaction R11522. No gene is listed for this step.

Cobalamin biosynthesis, aerobic, uroporphyrinogen III => precorrin 2 => cobyrinate a,c-diamide (module M00925, partly present):
1. Uroporphyrinogen III => Precorrin 2. Reaction R03194 (LFE_0647), as in step 1 of module M00924.
2. Precorrin 2 => Precorrin 3A. S-Adenosyl-L-methionine + Precorrin 2 <=> S-Adenosyl-L-homocysteine + Precorrin 3A + H+ (R03948, EC 2.1.1.130). Catalysed by precorrin-2/cobalt-factor-2 C20-methyltransferase: LFE_0982.
3. Precorrin 3A => Precorrin 3B. Reaction R05217. No gene is listed for this step.
4. Precorrin 3B => Precorrin 4. S-Adenosyl-L-methionine + Precorrin 3B <=> S-Adenosyl-L-homocysteine + Precorrin 4 (R05180, EC 2.1.1.131). Catalysed by precorrin-3B C17-methyltransferase / cobalt-factor III methyltransferase: LFE_2448.
5. Precorrin 4 => Precorrin 5. S-Adenosyl-L-methionine + Precorrin 4 <=> S-Adenosyl-L-homocysteine + Precorrin 5 (R05181, EC 2.1.1.133). Catalysed by precorrin-4/cobalt-precorrin-4 C11-methyltransferase: LFE_0984.
6. Precorrin 5 => Precorrin 6X. Reaction R05219. No gene is listed for this step.
7. Precorrin 6X => Precorrin 6Y. Reaction R05150. No gene is listed for this step.
8. Precorrin 6Y => Precorrin 8X. 2 S-Adenosyl-L-methionine + Precorrin 6Y <=> 2 S-Adenosyl-L-homocysteine + Precorrin 8X + CO2 (R05149, EC 2.1.1.132). Catalysed by precorrin-6B C5,15-methyltransferase / cobalt-precorrin-6B C5,C15-methyltransferase: cbiE.
9. Precorrin 8X <=> Hydrogenobyrinate (R05177, EC 5.4.99.61). Catalysed by precorrin-8X/cobalt-precorrin-8 methylmutase: cbiC.
10. Hydrogenobyrinate => Hydrogenobyrinate a,c diamide. Hydrogenobyrinate + 2 L-Glutamine + 2 ATP + 2 H2O <=> Hydrogenobyrinate a,c diamide + 2 Orthophosphate + 2 L-Glutamate + 2 ADP (R05224, EC 6.3.5.9). Catalysed by cobyrinic acid a,c-diamide synthase: cbiA.
11. Hydrogenobyrinate a,c diamide => Cob(II)yrinate a,c diamide. Reaction R05227. No gene is listed for this step.

Further reactions:
  Cob(I)yrinate a,c diamide => Adenosyl cobyrinate a,c diamide. Cob(I)yrinate a,c diamide + ATP <=> Adenosyl cobyrinate a,c diamide + Triphosphate (R05220, EC 2.5.1.17). Catalysed by cob(I)alamin adenosyltransferase: LFE_2449.
  Uroporphyrinogen I => Coproporphyrinogen I. Uroporphyrinogen I <=> Coproporphyrinogen I + 4 CO2 (R04972, EC 4.1.1.37). Catalysed by uroporphyrinogen decarboxylase: LFE_1749.
  Cob(I)alamin => Cobamide coenzyme. ATP + Cob(I)alamin <=> Triphosphate + Cobamide coenzyme (R01492, EC 2.5.1.17). Catalysed by cob(I)alamin adenosyltransferase: LFE_2449.
  L-Threonine O-3-phosphate => D-1-Aminopropan-2-ol O-phosphate. L-Threonine O-3-phosphate <=> D-1-Aminopropan-2-ol O-phosphate + CO2 (R06530, EC 4.1.1.81). Catalysed by threonine-phosphate decarboxylase: LFE_0987.
  Cobinamide => Adenosyl cobinamide. ATP + Cobinamide <=> Triphosphate + Adenosyl cobinamide (R07268, EC 2.5.1.17). Catalysed by cob(I)alamin adenosyltransferase: LFE_2449.

Modules complete in this genome:
  Heme biosynthesis, plants and bacteria, glutamate => heme (M00121)
  Cobalamin biosynthesis, cobyrinate a,c-diamide => cobalamin (M00122)
